Tricarboxylic acid cycle in Aquipseudomonas guryensis

Class: Carbohydrate metabolism. Proteins placed by automatic annotation (unreviewed entries).

Sub-pathway: succinate from succinyl-CoA (ligase route)
Step 1 of 1: succinate--CoA ligase (ADP-forming) (EC 6.2.1.5); succinate--CoA ligase (GDP-forming) (EC 6.2.1.4). Genes: sucC (H3H45_10925, A0A7W4DBW8), sucD (H3H45_10930, A0A7W4DBY9)
  succinate + ATP + CoA = succinyl-CoA + ADP + phosphate [RHEA:17661]
  GTP + succinate + CoA = succinyl-CoA + GDP + phosphate [RHEA:22120]

Sub-pathway: fumarate from succinate (eukaryal route)
Step 1 of 1: succinate dehydrogenase (EC 1.3.5.1). Genes: H3H45_10900 (A0A7W4H4W5)
  a quinone + succinate = fumarate + a quinol [RHEA:40523]

Sub-pathway: (S)-malate from fumarate
Step 1 of 1: fumarate hydratase (EC 4.2.1.2). Genes: fumC (H3H45_15635, A0A7W4DDL3)
  (S)-malate = fumarate + H2O [RHEA:12460]

Sub-pathway: oxaloacetate from (S)-malate (quinone route)
Step 1 of 1: malate dehydrogenase (quinone) (EC 1.1.5.4). Genes: mqo (H3H45_13130, A0A7W4DCU1)
  (S)-malate + a quinone = a quinol + oxaloacetate [RHEA:46012]

Sub-pathway: isocitrate from oxaloacetate
Step 1 of 2: citrate synthase (unknown stereospecificity) (EC 2.3.3.16); citrate (Si)-synthase (EC 2.3.3.1). Genes: gltA (H3H45_10885, A0A7W4H3R8)
  oxaloacetate + acetyl-CoA + H2O = citrate + CoA + H(+) [RHEA:16845]
Step 1 of 2: citrate synthase (unknown stereospecificity) (EC 2.3.3.16); citrate (Si)-synthase (EC 2.3.3.1); 2-methylcitrate synthase (EC 2.3.3.5). Genes: prpC (H3H45_11225, A0A7W4DC00)
  oxaloacetate + acetyl-CoA + H2O = citrate + CoA + H(+) [RHEA:16845]
  propanoyl-CoA + oxaloacetate + H2O = (2S,3S)-2-methylcitrate + CoA + H(+) [RHEA:23780]
Step 2 of 2: aconitate hydratase (EC 4.2.1.3); 2-methylisocitrate dehydratase (EC 4.2.1.99). Genes: acnA (H3H45_10780, A0A7W4DBW9), acnB (H3H45_16280, A0A7W4DE29)
  citrate = D-threo-isocitrate [RHEA:10336]
  (2S,3R)-3-hydroxybutane-1,2,3-tricarboxylate = 2-methyl-cis-aconitate + H2O [RHEA:17941]

Not placed at a step:
Other members. Genes: sdhD (H3H45_10895, A0A7W4H3M4)
